Glycogen biosynthesis in Blastopirellula retiformator

Class: Glycan biosynthesis. Proteins placed by automatic annotation (unreviewed entries).

Member: glucose-1-phosphate adenylyltransferase (EC 2.7.7.27). Genes: glgC_1 (Enr8_25820, A0A5C5V2F7)
  alpha-D-glucose 1-phosphate + ATP + H(+) = ADP-alpha-D-glucose + diphosphate [RHEA:12120]
Member: starch synthase (EC 2.4.1.21). Genes: glgA_1 (Enr8_11960, A0A5C5VN57)
  [(1->4)-alpha-D-glucosyl](n) + ADP-alpha-D-glucose = [(1->4)-alpha-D-glucosyl](n+1) + ADP + H(+) [RHEA:18189]
Other members. Genes: glgB_2 (Enr8_48750, A0A5C5UVW1), glgC_2 (Enr8_40960, A0A5C5UYP4)
